One subsystem of PlantCoreMetabolism v2.0.0 (sshameer/Vallarino_et_al_2021), a genome-scale metabolic model of Solanum lycopersicum: 5 reactions and 16 genes.

1. PHOSPHOGLUCMUT-RXN:|Phosphoglucomutase|, EC 5.4.2.2
   GLC-1-P ⇌ GLC-6-P  (plastid)
   Genes: LOC101267885 or LOC101259144 or LOC101267287 or LOC101267404

2. PHOSPHOGLUCMUT-RXN:|Phosphoglucomutase|, EC 5.4.2.2
   GLC-1-P ⇌ GLC-6-P  (cytoplasm)
   Genes: LOC101267885 or LOC101259144 or LOC101267287 or LOC101267404

3. GLUC1PURIDYLTRANS-RXN:UTP--glucose-1-phosphate uridylyltransferase, EC 2.7.7.9
   GLC-1-P + 0.5 aUTP + 0.5 UTP ⇌ 0.15 H+ + 0.35 aPPI + 0.65 PPi + UDP_GLUCOSE  (cytoplasm)
   Genes: LOC101248935 or Solyc02g068530_._3 or LOC101250892 or LOC101247010 or LOC101263844 or LOC101246145

4. SUCROSE-PHOSPHATE-SYNTHASE-RXN:Sucrose-phosphate synthase, EC 2.4.1.14
   0.5 H+ + UDP_GLUCOSE + FRUCTOSE-6P → 0.5 aUDP + 0.5 UDP + SUCROSE-6P  (cytoplasm)
   Genes: LOC101055611 or Solyc11g045110_._2 or LOC101055573 or sps

5. SUCROSE-PHOSPHATASE-RXN:Sucrose-phosphatase, EC 3.1.3.24
   0.3 H+ + SUCROSE-6P + H2O → Sucrose + 0.3 aPi + 0.7 Pi  (cytoplasm)
   Genes: LOC778279 or LOC543710

Genes: LOC101267885, LOC101259144, LOC101267287, LOC101267404, LOC101248935, Solyc02g068530_._3, LOC101250892, LOC101247010, LOC101263844, LOC101246145, LOC101055611, Solyc11g045110_._2, LOC101055573, sps, LOC778279, LOC543710

Subsystem: sucrosebiosynthesis